Organism: Physcomitrium patens
Source: MapMan bin assignment (MapMan store resource 542)

Genes assigned to this bin (2):
- pp3c1_27810v3.1
- pp3c2_6810v3.1

MapMan bin: Protein homeostasis > ubiquitin-proteasome system > membrane-associated protein degradation > ER-associated protein degradation (ERAD) > HRD1 E3 ubiquitin ligase complex > substrate recruitment component EBS6/OS9
Identifier: 19.2.4.2.1.4
Parent bin: Protein homeostasis > ubiquitin-proteasome system > membrane-associated protein degradation > ER-associated protein degradation (ERAD) > HRD1 E3 ubiquitin ligase complex
